# External stimuli response > pathogen > effector-triggered immunity (ETI) network > EDS1-PAD4/SAG101 signalling heterodimers > component EDS1

Organism: Oryza brachyantha
Source: MapMan bin assignment (PLAZA 5.0)

Genes assigned to this bin (2):
- OB09G15920
- OB11G14570

Identifier: 26.9.2.4.1
Parent bin: External stimuli response > pathogen > effector-triggered immunity (ETI) network > EDS1-PAD4/SAG101 signalling heterodimers
